AGORA2 Bifidobacterium animalis subsp animalis YL2: Bile acid metabolism
Organism: Bifidobacterium animalis subsp animalis YL2
7 reactions.

- glycochenodeoxycholate + H2O → chenodeoxycholate + Glycine + H+ in the extracellular space. Glycochenodeoxycholate hydrolysis by bile salt hydrolase (EC 3.5.1.24), no gene assigned.
- glycocholate + H2O → Cholate + Glycine + H+ in the extracellular space. Glycocholate hydrolysis by bile salt hydrolase (EC 3.5.1.24), no gene assigned.
- Glycodeoxycholic Acid + H2O → deoxycholic acid + Glycine + H+ in the extracellular space. Glycodeoxycholate hydrolysis by bile salt hydrolase (EC 3.5.1.24), no gene assigned.
- H2O + taurochenodeoxycholate → chenodeoxycholate + H+ + Taurine in the extracellular space. Taurochenodeoxycholate hydrolysis by bile salt hydrolase (EC 3.5.1.24, EC 3.5.1.74), no gene assigned.
- H2O + taurocholate → Cholate + H+ + Taurine in the extracellular space. Taurocholate hydrolysis by bile salt hydrolase (EC 3.5.1.24), no gene assigned.
- H2O + Taurodeoxycholic acid → deoxycholic acid + Taurine in the extracellular space. Taurodeoxycholate hydrolysis by bile salt hydrolase (EC 3.5.1.24), no gene assigned.
- taurolithocholate + H2O → lithocholate + Taurine in the extracellular space. Taurolithocholate hydrolysis by bile salt hydrolase (EC 3.5.1.24), no gene assigned.